Nitrogen metabolism - Mycolicibacterium mucogenicum
KEGG pathway mmuc00910
Organism: Mycolicibacterium mucogenicum (Prokaryotes > Bacteria > Actinomycetota > Mycolicibacterium)
Genes are placed on KEGG's reference pathway by orthology. The organism may not use every step.
Only part of this genome's gene assignments is listed here.
Class: Metabolism > Energy metabolism

The biological process of the nitrogen cycle is a complex interplay among different microorganisms catalyzing different reactions, where nitrogen is found in various oxidation states ranging from +5 in nitrate to -3 in ammonia. The core nitrogen cycle involves four reduction pathways and two oxidation pathways. Nitrogen fixation is the process of reducing atmospheric molecular nitrogen to ammonia, a biologically useful reduced form incorporated into amino acids and other vital compounds. The ability of fixing atmospheric nitrogen by the nitrogenase enzyme complex is present in restricted prokaryotes (diazotrophs). The other reduction pathways are assimilatory nitrate reduction and dissimilatory nitrate reduction both for conversion to ammonia, and denitrification. Denitrification is a respiration in which nitrate or nitrite is reduced as a terminal electron acceptor under low oxygen or anoxic conditions, producing gaseous nitrogen compounds (N2, NO and N2O) to the atmosphere. The two oxidation pathways are nitrification and anaerobic ammonium oxidation (anammox). Nitrification is the oxidation of ammonia (NH3) with oxygen into nitrite followed by the oxidation of nitrite into nitrate. The first step is performed by ammonia-oxidizing microorganisms (e.g., Nitrosomonas and Nitrosococcus) and the second step by nitrite-oxidizing microorganisms (e.g., Nitrobacter). Anammox is a biochemical process of oxidizing ammonium (NH4+) into dinitrogen gas (N2) using nitrite as an electron acceptor. It occurs in the anammoxosome, a membrane bound compartment inside the cytoplasm, of anammox bacteria (e.g., Planctomycetes).

Dissimilatory nitrate reduction, nitrate => ammonia (module M00530, complete in this genome):
Step 1: Nitrate => Nitrite. Nitrite + Acceptor + H2O <=> Nitrate + Reduced acceptor (R00798, EC 1.7.99.-). Catalysed by nitrate reductase / nitrite oxidoreductase, beta subunit: narH (C1S78_027990); nitrate reductase gamma subunit: narI (C1S78_027980). Alternatively: Nitrate + Hydroquinone <=> Nitrite + Quinone + H2O (R09497, EC 1.7.5.1). Catalysed by nitrate reductase / nitrite oxidoreductase, beta subunit: narH; nitrate reductase gamma subunit: narI.
Step 2: Nitrite => Ammonia. Ammonia + 3 NAD+ + 2 H2O <=> Nitrite + 3 NADH + 3 H+ (R00787, EC 1.7.1.15). Catalysed by nitrite reductase (NADH) large subunit: nirB (C1S78_001420); nitrite reductase (NADH) small subunit: nirD (C1S78_001425).

Further reactions:
- Ammonia => L-Glutamine. ATP + L-Glutamate + Ammonia <=> ADP + Orthophosphate + L-Glutamine (R00253, EC 6.3.1.2). Catalysed by glutamine synthetase: C1S78_008290, glnA (C1S78_009425), glnA (C1S78_009460), C1S78_014930, glnT (C1S78_021870), C1S78_029180.
- L-Glutamate <=> Ammonia. L-Glutamate + NAD+ + H2O <=> 2-Oxoglutarate + Ammonia + NADH + H+ (R00243, EC 1.4.1.2). Catalysed by glutamate dehydrogenase: C1S78_007790, C1S78_010330.
- L-Glutamate <=> Ammonia. L-Glutamate + NADP+ + H2O <=> 2-Oxoglutarate + Ammonia + NADPH + H+ (R00248, EC 1.4.1.13, 1.4.1.4). Catalysed by glutamate dehydrogenase (NADP+): gdhA (C1S78_004645); glutamate synthase (NADPH) large chain: C1S78_020780, gltB (C1S78_028360); glutamate synthase (NADPH) small chain: C1S78_028355.
- L-Glutamine => L-Glutamate. 2 L-Glutamate + NADP+ <=> L-Glutamine + 2-Oxoglutarate + NADPH + H+ (R00114, EC 1.4.1.13). Catalysed by glutamate synthase (NADPH) large chain: C1S78_020780, gltB; glutamate synthase (NADPH) small chain: C1S78_028355.
- HCO3- + Cyanate => Carbamate. Cyanate + H+ + HCO3- <=> CO2 + Carbamate (R03546, EC 4.2.1.104). Catalysed by cyanate lyase: cynS (C1S78_018785), cynS (C1S78_023440).
- Formamide => Ammonia + Formate. Formamide + H2O <=> Formate + Ammonia (R00524, EC 3.5.1.49). Catalysed by formamidase: C1S78_011255.

Modules complete in this genome:
- Dissimilatory nitrate reduction, nitrate => ammonia (M00530)
